DTDP-L-rhamnose biosynthesis in Rickettsia argasii T170-B

Class: Carbohydrate biosynthesis. Proteins placed by automatic annotation (unreviewed entries).

Member: dTDP-4-dehydrorhamnose reductase (EC 1.1.1.133). Genes: RAT170B_0401 (A0A0F3RHV0)
  dTDP-beta-L-rhamnose + NADP(+) = dTDP-4-dehydro-beta-L-rhamnose + NADPH + H(+) [RHEA:21796]
